One subsystem of EMBL GEMs Micrococcus lylae NBRC 15355, a genome-scale metabolic model of Micrococcus lylae NBRC 15355: 8 reactions and 1 gene.
The model file names no subsystems; reactions are grouped by the subsystem or pathway that their identifiers have in BiGG, VMH, KEGG or MetaCyc, so a group may be only a fragment of its pathway.

- (R)-3-Hydroxydodecanoyl-[acyl-carrier protein] + CoA <=> Acyl carrier protein + (R)-3-Hydroxydodecanoyl-CoA in the cytosol. 3 Hydroxyacyl ACPCoA Transacylase, no gene assigned.
- (R)-3-Hydroxytetradecanoyl-[acyl-carrier protein] + CoA <=> Acyl carrier protein + (R)-3-hydroxytetradecanoyl-coa in the cytosol. 3 Hydroxyacyl ACPCoA Transacylase, no gene assigned.
- (R)-3-Hydroxyhexanoyl-[acyl-carrier protein] + CoA <=> Acyl carrier protein + (R)-Hydroxyhexanoyl-CoA in the cytosol. 3 Hydroxyacyl ACPCoA Transacylase, no gene assigned.
- (R)-3-Hydroxyoctanoyl-[acyl-carrier protein] + CoA <=> Acyl carrier protein + (R)-Hydroxyoctanoyl-CoA in the cytosol. 3 Hydroxyacyl ACPCoA Transacylase, no gene assigned.
- 3-Oxooctanoyl-CoA + H+ + NADPH <=> NADP+ + (R)-Hydroxyoctanoyl-CoA in the cytosol. 3R  3 Hydroxyacyl CoANADP oxidoreductase (EC 1.1.1.36), encoded by WP_067190728.1.
- 3-Oxohexanoyl-CoA + H+ + NADPH <=> NADP+ + (R)-Hydroxyhexanoyl-CoA in the cytosol. 3R  3 Hydroxyacyl CoANADP oxidoreductase (EC 1.1.1.36), encoded by WP_067190728.1.
- 3-Oxotetradecanoyl-CoA + H+ + NADPH <=> NADP+ + (R)-3-hydroxytetradecanoyl-coa in the cytosol. 3R  3 Hydroxyacyl CoANADP oxidoreductase (EC 1.1.1.36), encoded by WP_067190728.1.
- 3-Oxododecanoyl-CoA + H+ + NADPH <=> NADP+ + (R)-3-Hydroxydodecanoyl-CoA in the cytosol. R  Hydroxyacyl CoANADP oxidoreductase, encoded by WP_067190728.1.

Subsystem: PHAs Metabolism